Cysteine Metabolism in Treponema berlinense ATCC BAA 909
Subsystem of EMBL GEMs Treponema berlinense ATCC BAA 909, a genome-scale metabolic model of Treponema berlinense ATCC BAA 909. It holds 7 reactions and 7 genes.
The model file names no subsystems; reactions are grouped by the subsystem or pathway that their identifiers have in BiGG, VMH, KEGG or MetaCyc, so a group may be only a fragment of its pathway.

1. Sulfate adenyltransferase (SADT2), EC 2.7.7.4
   ATP + GTP + H2O + Sulfate -> Adenosine 5'-phosphosulfate + GDP + Phosphate + Diphosphate  (cytosol)
   Genes: tuf [WP_078931302_1]

2. Adenylyl-sulfate kinase (ADSK), EC 2.7.1.25
   Adenosine 5'-phosphosulfate + ATP -> ADP + H+ + 3'-Phosphoadenylyl sulfate  (cytosol)
   Genes: B5D47_RS08155 [WP_078931340_1]

3. Phosphoadenylyl-sulfate reductase (thioredoxin) (PAPSR), EC 1.8.4.8
   3'-Phosphoadenylyl sulfate + Reduced thioredoxin -> 2 H+ + Adenosine 3',5'-bisphosphate + Sulfite + Oxidized thioredoxin  (cytosol)
   Genes: trxA [WP_078930539_1]

4. 3',5'-bisphosphate nucleotidase (BPNT), EC 3.1.3.7
   H2O + Adenosine 3',5'-bisphosphate -> AMP + Phosphate  (cytosol)
   Genes: surE [WP_078929771_1]

5. Serine O-acetyltransferase (SERAT), EC 2.3.1.30
   Acetyl-CoA + L-Serine <-> O-Acetyl-L-serine + CoA  (cytosol)
   Genes: epsC [WP_078931289_1]

6. Cysteine synthase (CYSS), EC 2.5.1.65
   O-Acetyl-L-serine + Hydrogen sulfide -> Acetate + L-Cysteine + H+  (cytosol)
   Genes: cysK [WP_078930521_1]

7. O-acetyl-L-serine sulfhydrylase (SLCYSS), EC 2.5.1.47
   O-Acetyl-L-serine + Thiosulfate -> Acetate + S-Sulfo-L-cysteine  (cytosol)
   Genes: B5D47_RS00925 [WP_078929921_1]